One subsystem of AGORA2 Nesterenkonia massiliensis NP1, a genome-scale metabolic model of Nesterenkonia massiliensis NP1, version 2.01: 9 reactions and 8 genes.
Reactions are grouped by the subsystem they have in other AGORA2 strains.

- apoprotein + CoA => acyl carrier protein + H+ + adenosine 3,5-bismonophosphate(4-) in the cytoplasm. acyl-carrier protein synthase (EC 2.7.8.7), encoded by TX78_RS04110.
- 3-methyl-2-oxobutanoate + H2O + 5,10-Methylenetetrahydrofolate => 2-Dehydropantoate + 5,6,7,8-Tetrahydrofolate in the cytoplasm. 3-methyl-2-oxobutanoate hydroxymethyltransferase (EC 2.1.2.11), encoded by TX78_RS06855.
- 2-Dehydropantoate + H+ + NADPH <=> NADP+ + (R)-Pantoate in the cytoplasm. 2 dehydropantoate 2 reductase (EC 1.1.1.169), encoded by TX78_RS01230 or TX78_RS01310.
- beta-alanine + ATP + (R)-Pantoate => AMP + H+ + (R)-Pantothenate + Diphosphate in the cytoplasm. pantothenate synthase (EC 6.3.2.1), encoded by TX78_RS03210.
- ATP + (R)-Pantothenate => D-4-Phosphopantothenate + ADP + H+ in the cytoplasm. Pantothenate Kinase (EC 2.7.1.33), encoded by TX78_RS04100.
- D-4-Phosphopantothenate + ATP + L-cysteine => N-((R)-4-Phosphopantothenoyl)-L-cysteine + AMP + H+ + Diphosphate in the cytoplasm. Phosphopantothenate-Cysteine Ligase (EC 6.3.2.-, 6.3.2.5), no gene assigned.
- N-((R)-4-Phosphopantothenoyl)-L-cysteine + H+ => CO2 + Pantetheine 4-phosphate in the cytoplasm. Phosphopantothenoylcysteine Decarboxylase (EC 4.1.1.36), no gene assigned.
- ATP + H+ + Pantetheine 4-phosphate => Dephospho-CoA + Diphosphate in the cytoplasm. Phosphopantetheine Adenylyltransferase (Ec 2.7.7.3), encoded by TX78_RS05805.
- ATP + Dephospho-CoA => ADP + CoA + H+ in the cytoplasm. Dephospho Coenzyme A Kinase (EC 2.7.1.24), encoded by TX78_RS05950.

Subsystem: CoA synthesis